L-isoleucine biosynthesis in Actinomyces radicidentis

Class: Amino-acid biosynthesis. Proteins placed by automatic annotation (unreviewed entries).

Sub-pathway: 2-oxobutanoate from L-threonine
Step 1 of 1: threonine ammonia-lyase (EC 4.3.1.19). Genes: ilvA (AXF14_02780, A0A0X8JD85)
  L-threonine = 2-oxobutanoate + NH4(+) [RHEA:22108]

Sub-pathway: 2-oxobutanoate from pyruvate
Step 1 of 3: (R)-citramalate synthase (EC 2.3.3.21). Genes: AXF14_00320 (A0A0X8JD17)
  pyruvate + acetyl-CoA + H2O = (3R)-citramalate + CoA + H(+) [RHEA:19045]

Sub-pathway: L-isoleucine from 2-oxobutanoate
Step 1 of 4: acetolactate synthase (EC 2.2.1.6). Genes: AXF14_00365 (A0A0X8JCH8), AXF14_00360 (A0A120KL84)
  2 pyruvate + H(+) = (2S)-2-acetolactate + CO2 [RHEA:25249]
Step 2 of 4: ketol-acid reductoisomerase (NADP(+)) (EC 1.1.1.86); ketol-acid reductoisomerase [NAD(P)(+)] (EC 1.1.1.383). Genes: ilvC (AXF14_00355, A0A0X8JGB9)
  (2R)-2,3-dihydroxy-3-methylbutanoate + NADP(+) = (2S)-2-acetolactate + NADPH + H(+) [RHEA:22068]
  (2R,3R)-2,3-dihydroxy-3-methylpentanoate + NADP(+) = (S)-2-ethyl-2-hydroxy-3-oxobutanoate + NADPH + H(+) [RHEA:13493]
Step 3 of 4: dihydroxy-acid dehydratase (EC 4.2.1.9). Genes: ilvD (AXF14_02785, A0A0X8JD61)
  (2R,3R)-2,3-dihydroxy-3-methylpentanoate = (S)-3-methyl-2-oxopentanoate + H2O [RHEA:27694]
  (2R)-2,3-dihydroxy-3-methylbutanoate = 3-methyl-2-oxobutanoate + H2O [RHEA:24809]
Step 4 of 4: branched-chain-amino-acid transaminase (EC 2.6.1.42). Genes: AXF14_00325 (A0A0X8JCG9)
  L-leucine + 2-oxoglutarate = 4-methyl-2-oxopentanoate + L-glutamate [RHEA:18321]
  L-valine + 2-oxoglutarate = 3-methyl-2-oxobutanoate + L-glutamate [RHEA:24813]
  L-isoleucine + 2-oxoglutarate = (S)-3-methyl-2-oxopentanoate + L-glutamate [RHEA:24801]
